# Two-component system - Sporomusa malonica
KEGG pathway smaw02020
Organism: Sporomusa malonica (Prokaryotes > Bacteria > other Bacillota > Sporomusa)
Genes are placed on KEGG's reference pathway by orthology. The organism may not use every step.
Only part of this genome's gene assignments is listed here.
Class: Environmental Information Processing > Signal transduction

[Genes]
- rpoN (SMWOGL2_36450): RNA polymerase sigma-54 factor [K03092]
